# Xylene degradation - Alicyclobacillus acidoterrestris
KEGG pathway aaco00622
Organism: Alicyclobacillus acidoterrestris (Prokaryotes > Bacteria > Bacilli > Alicyclobacillus)
The steps and any description are KEGG's general ones. This genome's genes are matched to them by orthology.
Class: Metabolism > Xenobiotics biodegradation and metabolism

[Catechol meta-cleavage, catechol => acetyl-CoA / 4-methylcatechol => propanoyl-CoA (module M00569, complete in this genome)]
1. Catechol => 2-Hydroxymuconate semialdehyde. Catechol + Oxygen <=> 2-Hydroxymuconate semialdehyde (R00816, EC 1.13.11.2). Catalysed by catechol 2,3-dioxygenase: K1I37_14050.
2. 2-Hydroxymuconate semialdehyde => 2-Hydroxymuconate. 2-Hydroxymuconate semialdehyde + NAD+ + H2O <=> 2-Hydroxymuconate + NADH + H+ (R02762, EC 1.2.1.85). Catalysed by aminomuconate-semialdehyde/2-hydroxymuconate-6-semialdehyde dehydrogenase: K1I37_06145.
3. 2-Hydroxymuconate <=> gamma-Oxalocrotonate (R03966, EC 5.3.2.6). Catalysed by 4-oxalocrotonate tautomerase: K1I37_06170.
4. gamma-Oxalocrotonate => 2-Hydroxy-2,4-pentadienoate. gamma-Oxalocrotonate <=> 2-Hydroxy-2,4-pentadienoate + CO2 (R02602, EC 4.1.1.77). Catalysed by 2-oxo-3-hexenedioate decarboxylase: K1I37_06165.
5. 2-Hydroxy-2,4-pentadienoate => 4-Hydroxy-2-oxopentanoate. 2-Hydroxy-2,4-pentadienoate + H2O <=> 4-Hydroxy-2-oxopentanoate (R02601, EC 4.2.1.80). Catalysed by 2-keto-4-pentenoate hydratase: K1I37_06150.
6. 4-Hydroxy-2-oxopentanoate => Pyruvate + Acetaldehyde. Acetaldehyde + Pyruvate <=> 4-Hydroxy-2-oxopentanoate (R00750, EC 4.1.3.39). Catalysed by 4-hydroxy-2-oxovalerate/4-hydroxy-2-oxohexanoate aldolase: dmpG (K1I37_06160).
7. Acetaldehyde <=> Acetyl-CoA. Acetaldehyde + CoA + NAD+ <=> Acetyl-CoA + NADH + H+ (R00228, EC 1.2.1.10). Catalysed by acetaldehyde dehydrogenase: K1I37_06155.
8. New starting compound: 4-Methylcatechol => 2-Hydroxy-5-methyl-cis,cis-muconic semialdehyde. 4-Methylcatechol + Oxygen <=> 2-Hydroxy-5-methyl-cis,cis-muconic semialdehyde (R05295, EC 1.13.11.2). Catalysed by catechol 2,3-dioxygenase: K1I37_14050.
9. 2-Hydroxy-5-methyl-cis,cis-muconic semialdehyde => 2-Hydroxy-5-methyl-cis,cis-muconate. 2-Hydroxy-5-methyl-cis,cis-muconic semialdehyde + NAD+ + H2O <=> 2-Hydroxy-5-methyl-cis,cis-muconate + NADH + H+ (R05353, EC 1.2.1.85). Catalysed by aminomuconate-semialdehyde/2-hydroxymuconate-6-semialdehyde dehydrogenase: K1I37_06145.
10. 2-Hydroxy-5-methyl-cis,cis-muconate <=> 2-Oxo-5-methyl-cis-muconate (R05389, EC 5.3.2.6). Catalysed by 4-oxalocrotonate tautomerase: K1I37_06170.
11. 2-Oxo-5-methyl-cis-muconate => 2-Hydroxy-cis-hex-2,4-dienoate. 2-Oxo-5-methyl-cis-muconate <=> 2-Hydroxy-cis-hex-2,4-dienoate + CO2 (R05374, EC 4.1.1.77). Catalysed by 2-oxo-3-hexenedioate decarboxylase: K1I37_06165.
12. 2-Hydroxy-cis-hex-2,4-dienoate => 4-Hydroxy-2-oxohexanoic acid. Reaction R05864. No gene is listed for this step.
13. 4-Hydroxy-2-oxohexanoic acid => Pyruvate + Propanal. Propanal + Pyruvate <=> 4-Hydroxy-2-oxohexanoic acid (R05298, EC 4.1.3.43). Catalysed by 4-hydroxy-2-oxovalerate/4-hydroxy-2-oxohexanoate aldolase: dmpG.
14. Propanal <=> Propanoyl-CoA. Reaction R09097. No gene is listed for this step.

[Further reactions]
* 2,3-Dihydroxytoluene => 2-Hydroxy-6-keto-2,4-heptadienoate. 2,3-Dihydroxytoluene + Oxygen <=> 2-Hydroxy-6-keto-2,4-heptadienoate (R04089, EC 1.13.11.2). Catalysed by catechol 2,3-dioxygenase: K1I37_14050.

[Modules complete in this genome]
* Catechol meta-cleavage, catechol => acetyl-CoA / 4-methylcatechol => propanoyl-CoA (M00569)
